A KEGG organism pathway
Organism: Mytilus californianus (California mussel) (Eukaryotes > Animals > other Protostomes > Mollusks)
The steps and any description are KEGG's general ones. This genome's genes are matched to them by orthology.

[Genes]
127714234: endoplasmic reticulum chaperone BiP-like [K09490; EC 5.6.1.10]
127716335: endoplasmic reticulum chaperone BiP-like isoform X1 [K09490; EC 5.6.1.10]
127730768: endoplasmic reticulum chaperone BiP-like [K09490; EC 5.6.1.10]
127702543: gamma-aminobutyric acid receptor-associated protein-like 2 [K08341]
127719879: gamma-aminobutyric acid receptor-associated protein [K08341]
127739317: heat shock protein HSP 90-alpha-like [K04079]
127712771: coiled-coil-helix-coiled-coil-helix domain-containing protein 2-like [K22758]
127712772: coiled-coil-helix-coiled-coil-helix domain-containing protein 2-like [K22758]
127739460: metalloendopeptidase OMA1, mitochondrial-like [K23010; EC 3.4.24.-]
127714960: uncharacterized protein LOC127714960 [K29051]
127734753: lon protease homolog, mitochondrial-like [K08675; EC 3.4.21.53]
127731739: eukaryotic translation initiation factor 2 subunit 1-like [K03237]
127701076: eukaryotic translation initiation factor 2 subunit 2-like isoform X1 [K03238]
127724688: eukaryotic translation initiation factor 2 subunit 3 isoform X1 [K03242]
127710825: translation initiation factor eIF-2B subunit alpha-like isoform X1 [K03239]
127727337: translation initiation factor eIF-2B subunit beta-like [K03754]
127705698: translation initiation factor eIF-2B subunit gamma-like [K03241]
127731966: translation initiation factor eIF-2B subunit delta-like isoform X1 [K03680]
127716407: translation initiation factor eIF-2B subunit epsilon-like isoform X1 [K03240]
127698994: serine/threonine-protein phosphatase PP1-beta catalytic subunit [K06269; EC 3.1.3.16]
127710272: serine/threonine-protein phosphatase PP1-gamma catalytic subunit-like [K06269; EC 3.1.3.16]
127711540: serine/threonine-protein phosphatase alpha-2 isoform [K06269; EC 3.1.3.16]
127734458: stress-70 protein, mitochondrial-like [K04043]
127730439: heat shock protein 60A-like [K04077; EC 5.6.1.7]
127720100: serine/threonine-protein kinase mTOR-like isoform X1 [K07203; EC 2.7.11.1]
127709824: regulatory-associated protein of mTOR-like isoform X1 [K07204]
127707565: target of rapamycin complex subunit lst8-like [K08266]
127707704: telomere length regulation protein TEL2 homolog isoform X1 [K11137]
127720070: TELO2-interacting protein 1 homolog [K20403]
127698362: putative glutathione-specific gamma-glutamylcyclotransferase 2 isoform X1 [K07232; EC 4.3.2.7]
127698620: putative glutathione-specific gamma-glutamylcyclotransferase 2 [K07232; EC 4.3.2.7]

Name of this pathway: Integrated stress response (ISR) signaling pathway - Mytilus californianus (California mussel)
KEGG pathway mcaf04156
Class: Cellular Processes > Cell growth and death
